Hydrogen sulfide biosynthesis in Thermococcus peptonophilus

Class: Sulfur metabolism. Proteins placed by automatic annotation (unreviewed entries).

Sub-pathway: sulfite from sulfate
Step 1 of 3: sulfate adenylyltransferase (EC 2.7.7.4). Genes: sat (A0127_06680, A0A142CVS8)
  sulfate + ATP + H(+) = adenosine 5'-phosphosulfate + diphosphate [RHEA:18133]
Step 2 of 3: adenylyl-sulfate kinase (EC 2.7.1.25). Genes: cysC (A0127_06655, A0A142CVS3)
  adenosine 5'-phosphosulfate + ATP = 3'-phosphoadenylyl sulfate + ADP + H(+) [RHEA:24152]
